One subsystem of EMBL GEMs Vagococcus penaei CD276, a genome-scale metabolic model of Vagococcus penaei CD276: 4 reactions and 3 genes.
The model file names no subsystems; reactions are grouped by the subsystem or pathway that their identifiers have in BiGG, VMH, KEGG or MetaCyc, so a group may be only a fragment of its pathway.

1. Beta-fructofuranosidase
   H2O + Alpha,alpha'-Trehalose 6-phosphate -> D-Fructose + D-Glucose 6-phosphate  (cytosol)
   Genes: WP_077276108.1

2. Maltose 6  phosphate glucosidase, EC 3.2.1.122
   H2O + Maltose 6'-phosphate -> D-Glucose 6-phosphate + D-Glucose  (cytosol)
   Genes: WP_077276108.1

3. Alpha glucosidase, EC 3.2.1.20
   H2O + Maltose -> 2 D-Glucose  (cytosol)
   Genes: WP_077275420.1

4. Maltose phosphorylase, EC 2.4.1.8
   Maltose + Phosphate -> D-Glucose + Beta D Glucose 1 phosphate  (cytosol)
   Genes: WP_077276285.1

Genes: WP_077276108.1, WP_077275420.1, WP_077276285.1

Subsystem: Starch and sucrose metabolism